Nitrogen metabolism in Staphylococcus roterodami
Subsystem of 2699836.3 (emmamglass/ProbioticsAndWomensHealth), a genome-scale metabolic model of Staphylococcus roterodami. It holds 4 reactions and 12 genes.
The model file names no subsystems; reactions are grouped by the subsystem or pathway that their identifiers have in BiGG, VMH, KEGG or MetaCyc, so a group may be only a fragment of its pathway.
The model names genes by KEGG entries, such as ctc:CTC_01706. These are probably homologs, not this organism's own genes.

1. ATP:carbamate phosphotransferase, EC 2.7.2.2
   Carbamate + ATP ⇌ ADP + Carbamoylphosphate  (cytosol)
   Genes: ctc:CTC_01706 or suh:SAMSHR1132_10440 or suh:SAMSHR1132_10110 or haxi:HAALTHF_04080n or suh:SAMSHR1132_10430 or suh:SAMSHR1132_24560

2. reduced ferredoxin:dinitrogen oxidoreductase (ATP-hydrolysing), EC 1.18.6.1
   N2 + 16 H2O + 16 ATP + 8 Reducedferredoxin ⇌ H2 + 16 ADP + 16 Phosphate + 2 NH3 + 6 H+ + 8 Oxidizedferredoxin  (cytosol)
   Genes: mfs:MFS40622_1279

3. ethylnitronate:oxygen 2-oxidoreductase (nitrite-forming), EC 1.13.12.16
   Ethylnitronate + O2 + H+ + FMNH2 ⇌ H2O + FMN + Acetaldehyde + Nitrite  (cytosol)
   Genes: suh:SAMSHR1132_07730

4. ammonium-hydroxide:NADP+ oxidoreductase, EC 1.7.1.4
   Nitrite + 3 NADH + 4 H+ → NH4OH + H2O + 3 NAD  (cytosol)
   Genes: psyt:DSAG12_01131 or sux:SAEMRSA15_22990 or tma:TM0754 or sar:SAR2488

Genes: ctc:CTC_01706, suh:SAMSHR1132_10440, suh:SAMSHR1132_10110, haxi:HAALTHF_04080n, suh:SAMSHR1132_10430, suh:SAMSHR1132_24560, psyt:DSAG12_01131, sux:SAEMRSA15_22990, tma:TM0754, sar:SAR2488, mfs:MFS40622_1279, suh:SAMSHR1132_07730